# Csa14g042820 targets

Organism: Camelina sativa
Source: PlantRegMap
Method: promoter motif matches that lie in conserved elements or pass the FunTFBS conservation filter

Targets with a functional binding site (FunTFBS) (33):
Csa01g020580, Csa01g031600, Csa03g030940, Csa03g034870, Csa03g034880, Csa03g059500, Csa04g046810, Csa05g016290, Csa05g022820, Csa05g073820, Csa06g037010, Csa06g043100, Csa07g060230, Csa07g065880, Csa07g065890, Csa10g004450, Csa10g030550, Csa11g005010, Csa12g004690, Csa14g035260, Csa14g039420, Csa14g039430, Csa15g007570, Csa15g024150, Csa15g055460,
Csa16g031560, Csa16g048120, Csa16g056860, Csa17g009920, Csa17g037470, Csa17g060940, Csa17g060950, Csa19g025020
